MapMan bin: RNA biosynthesis > transcriptional regulation > NIN-like  transcription factor superfamily > transcription factor (NLP)
Species: Magnolia biondii
Database: MapMan bin assignment (PLAZA 5.0)
Identifier: 15.5.6.2
Parent bin: RNA biosynthesis > transcriptional regulation > NIN-like  transcription factor superfamily

Genes assigned to this bin (6):
- MBI06_g44138_MAGBIO
- MBI07_g05961_MAGBIO
- MBI07_g24769_MAGBIO
- MBI05_g28471_MAGBIO
- MBI06_g33741_MAGBIO
- MBI08_g42590_MAGBIO
